A KEGG organism pathway
Organism: Chlamydia avium (Prokaryotes > Bacteria > Chlamydiota > Chlamydia)
Derived from the reference map by orthology, which does not show that the pathway is active here.

Reactions
* N-Acetyl-alpha-D-glucosamine 1-phosphate => UDP-N-acetyl-alpha-D-glucosamine. UTP + N-Acetyl-alpha-D-glucosamine 1-phosphate <=> Diphosphate + UDP-N-acetyl-alpha-D-glucosamine (R00416, EC 2.7.7.23). Catalysed by bifunctional UDP-N-acetylglucosamine pyrophosphorylase / glucosamine-1-phosphate N-acetyltransferase: yaiX (M832_07950).

Other genes on the map
* pgcA (M832_01540): Phosphoglucomutase [K01840; EC 5.4.2.8]

This pathway is O-Antigen nucleotide sugar biosynthesis - Chlamydia avium.
KEGG pathway cav00541
Class: Metabolism > Glycan biosynthesis and metabolism
